Threonine biosynthesis in Thermoflexus hugenholtzii

Genome GCF_018771565.1 (Chloroflexota); 2 of 3 orthologous groups present.

- ThrB, Homoserine kinase (COG0083; EC 2.7.1.39): KNN16_RS08455 (WP_303896368.1, 304 aa)
  L-homoserine + ATP = O-phospho-L-homoserine + ADP + H(+)
- ThrC, Threonine synthase (COG0498; EC 4.2.3.1): KNN16_RS04960 (WP_303899487.1, 360 aa), KNN16_RS07110 (WP_303900383.1, 536 aa), KNN16_RS12825 (WP_303897388.1, 373 aa), KNN16_RS13945 (WP_303897691.1, 418 aa)
  O-phospho-L-homoserine + H2O = L-threonine + phosphate
Not found in this genome: SrkA (COG2334)
